Cholesterol metabolism in Streptococcus vestibularis ATCC 49124
Subsystem of AGORA2 Streptococcus vestibularis ATCC 49124, a genome-scale metabolic model of Streptococcus vestibularis ATCC 49124, version 2.01. It holds 4 reactions and 4 genes.

1. Dimethylallyltranstransferase, EC 2.5.1.1
   Dimethylallyl diphosphate + Isopentenyl diphosphate => Geranyl diphosphate + Diphosphate  (cytosol)
   Genes: HMPREF9425_RS03945 and unknown genes

2. Geranyltranstransferase, EC 2.5.1.10
   Geranyl diphosphate + Isopentenyl diphosphate => Farnesyl diphosphate + Diphosphate  (cytosol)
   Genes: (unknown gene and HMPREF9425_RS03945 and unknown genes or HMPREF9425_RS03945

3. Farnesyltranstransferase (Trans, Trans, Cis-Geranylgeranyl Diphosphate-Generating), EC 2.5.1.-
   Farnesyl diphosphate + Isopentenyl diphosphate => Diphosphate + trans,trans,cis-Geranylgeranyl diphosphate  (cytosol)
   Genes: HMPREF9425_RS08085

4. Squalene epoxidase (nad[c])
   proton + Nicotinamide adenine dinucleotide - reduced + O2 + squalene => (S)-2,3-epoxysqualene + Water + Nicotinamide adenine dinucleotide  (cytosol)
   Genes: WP_003095881.1 or WP_003097452.1

Genes: HMPREF9425_RS03945, HMPREF9425_RS08085, WP_003095881.1, WP_003097452.1